# Peroxisome - Photobacterium atrarenae
KEGG pathway pate04146
Organism: Photobacterium atrarenae (Prokaryotes > Bacteria > other Gammaproteobacteria > Photobacterium)
Derived from the reference map by orthology, which does not show that the pathway is active here.
Only part of this genome's gene assignments is listed here.
Class: Cellular Processes > Transport and catabolism

## Genes
icd (NNL38_10750): (GenBank) NADP-dependent isocitrate dehydrogenase [K00031; EC 1.1.1.42]
NNL38_01495: alanine--glyoxylate aminotransferase family protein [K00830; EC 2.6.1.44, 2.6.1.45, 2.6.1.51]
NNL38_19730: alanine--glyoxylate aminotransferase family protein [K00830; EC 2.6.1.44, 2.6.1.45, 2.6.1.51]
NNL38_16165: hydroxymethylglutaryl-CoA lyase [K01640; EC 4.1.3.4]
fadD (NNL38_04610): (GenBank) long-chain-fatty-acid--CoA ligase FadD [K01897; EC 6.2.1.3]
NNL38_14040: long-chain fatty acid--CoA ligase [K01897; EC 6.2.1.3]
NNL38_17420: AMP-binding protein [K01897; EC 6.2.1.3]
NNL38_18925: long-chain fatty acid--CoA ligase [K01897; EC 6.2.1.3]
nudC (NNL38_15070): (GenBank) NAD(+) diphosphatase [K03426; EC 3.6.1.22]
NNL38_10935: superoxide dismutase [K04564; EC 1.15.1.1]
sodB (NNL38_10985): (GenBank) superoxide dismutase [Fe] [K04564; EC 1.15.1.1]
